Methane metabolism in unclassified Prevotella (metagenomic species pangenome msp_1174)
Subsystem of Gut microbiome atlas model msp_1174, a genome-scale metabolic model of unclassified Prevotella (metagenomic species pangenome msp_1174). It holds 6 reactions.
The model file names no subsystems; reactions are grouped by the subsystem or pathway that their identifiers have in BiGG, VMH, KEGG or MetaCyc, so a group may be only a fragment of its pathway.

- H2O + S-Formylglutathione => GSH + Formate + H+ in the cytosol. S-Formylglutathione hydrolase (EC 3.1.2.12), no gene assigned.
- NADP + Formate => NADPH + CO2 in the cytosol. Formate:NADP+ oxidoreductase (EC 1.2.1.43), no gene assigned.
- H2O + Formylmethanofuran <=> Formate + Methanofuran in the cytosol. rxn07849 (EC 1.2.99.5), no gene assigned.
- ATP + D-fructose-6-phosphate => ADP + D-fructose-1,6-bisphosphate in the cytosol. ATP:D-fructose-6-phosphate 1-phosphotransferase (EC 2.7.1.11), no gene assigned.
- H2O + D-fructose-1,6-bisphosphate => Phosphate + H+ + D-fructose-6-phosphate in the cytosol. D-Fructose-1,6-bisphosphate 1-phosphohydrolase (EC 3.1.3.11), no gene assigned.
- D-fructose-1,6-bisphosphate <=> Glycerone-phosphate + Glyceraldehyde3-phosphate in the cytosol. D-Fructose-1,6-bisphosphate D-glyceraldehyde-3-phosphate-lyase (EC 4.1.2.13), no gene assigned.